Type III secretion system in Bathymodiolus thermophilus thioautotrophic gill symbiont EPR9N

Genome GCF_003711265.1 (Gammaproteobacteria); 1 of 37 orthologous groups present.

- MltE, Lytic murein transglycosylase or regulatory protein (may contain LysM/invasin domain), includes type III secretion system proteins IagB/IpgF/YsaH (COG0741): MS2017_RS02910 (WP_241156951.1, 508 aa)
Not found in this genome: FlgN (COG3418), LcrH (COG6021), LcrQ (COG6030), SctA (COG6009), SctB (COG6010), SctD (COG6011), SctE (COG5613), SctF (COG6012), SctG (COG3126), SctI (COG6013), SctJ (COG4669), SctK (COG6014), SctL (COG1317), SctN (COG1157), SctO (COG6015), SctP (COG6016), SctQ (COG1886), SctR (COG4790), SctS (COG4794), SctT (COG4791), SctU (COG4792), SctV (COG4789), SctW (COG6017), SycN (COG6023), TyeA (COG6024), YlqH (COG2257), YopE (COG6025), YopH (COG5599), YopM (COG4886), YopP (COG6026), YopR (COG6028), YopT (COG6029), YscB (COG6020), YscE (COG6019), YscG (COG6018), YscX (COG6022)
